Pathway: Cysteine and methionine metabolism - Vreelandella neptunia ATCC BAA-805
KEGG pathway hnp00270
Organism: Vreelandella neptunia ATCC BAA-805 (Prokaryotes > Bacteria > other Gammaproteobacteria > Vreelandella)
Projected from a reference pathway through KEGG orthologs, so not all of it need apply to this organism.
Class: Metabolism > Amino acid metabolism

[Methionine salvage pathway (module M00034, partly present)]
1. L-Methionine => S-Adenosyl-L-methionine. Orthophosphate + Diphosphate + S-Adenosyl-L-methionine <=> ATP + L-Methionine + H2O (R00177, EC 2.5.1.6). Catalysed by S-adenosylmethionine synthetase: metK (SR894_22830).
2. S-Adenosyl-L-methionine => S-Adenosylmethioninamine. S-Adenosyl-L-methionine + H+ <=> S-Adenosylmethioninamine + CO2 (R00178, EC 4.1.1.50). Catalysed by S-adenosylmethionine decarboxylase: speD (SR894_15115).
3. S-Adenosylmethioninamine => 5'-Methylthioadenosine. S-Adenosylmethioninamine + Putrescine <=> 5'-Methylthioadenosine + Spermidine (R01920, EC 2.5.1.16). Catalysed by spermidine synthase: speE (SR894_20785).
4. 5'-Methylthioadenosine => 5-Methylthio-D-ribose. 5'-Methylthioadenosine + H2O <=> Adenine + 5-Methylthio-D-ribose (R01401, EC 3.2.2.9). Catalysed by adenosylhomocysteine nucleosidase: mtnN (SR894_10570).
5. 5-Methylthio-D-ribose => S-Methyl-5-thio-D-ribose 1-phosphate. ATP + 5-Methylthio-D-ribose <=> ADP + S-Methyl-5-thio-D-ribose 1-phosphate (R04143, EC 2.7.1.100). Catalysed by 5-methylthioribose kinase: mtnK (SR894_17835).
- Alternative to steps 4-5: 5'-Methylthioadenosine => S-Methyl-5-thio-D-ribose 1-phosphate. 5'-Methylthioadenosine + Orthophosphate <=> Adenine + S-Methyl-5-thio-D-ribose 1-phosphate (R01402, EC 2.4.2.28). Catalysed by purine-nucleoside/S-methyl-5'-thioadenosine phosphorylase / adenosine deaminase: pgeF (SR894_17190).
6. S-Methyl-5-thio-D-ribose 1-phosphate <=> S-Methyl-5-thio-D-ribulose 1-phosphate (R04420, EC 5.3.1.23). Catalysed by methylthioribose-1-phosphate isomerase: mtnA (SR894_17815).
7. S-Methyl-5-thio-D-ribulose 1-phosphate => 2,3-Diketo-5-methylthiopentyl-1-phosphate. S-Methyl-5-thio-D-ribulose 1-phosphate <=> 2,3-Diketo-5-methylthiopentyl-1-phosphate + H2O (R07392, EC 4.2.1.109). Catalysed by methylthioribulose-1-phosphate dehydratase: mtnB (SR894_17820).
8. 2,3-Diketo-5-methylthiopentyl-1-phosphate => 2-Hydroxy-3-keto-5-methylthiopentenyl-1-phosphate. Reaction R07393. No gene is listed for this step.
9. 2-Hydroxy-3-keto-5-methylthiopentenyl-1-phosphate => 1,2-Dihydroxy-5-(methylthio)pent-1-en-3-one. Reaction R07394. No gene is listed for this step.
- Alternative to steps 8-9: 2,3-Diketo-5-methylthiopentyl-1-phosphate => 1,2-Dihydroxy-5-(methylthio)pent-1-en-3-one. 2,3-Diketo-5-methylthiopentyl-1-phosphate + H2O <=> 1,2-Dihydroxy-5-(methylthio)pent-1-en-3-one + Orthophosphate (R07395, EC 3.1.3.77). Catalysed by enolase-phosphatase E1: mtnC (SR894_17825).
10. 1,2-Dihydroxy-5-(methylthio)pent-1-en-3-one => 4-Methylthio-2-oxobutanoic acid. 1,2-Dihydroxy-5-(methylthio)pent-1-en-3-one + Oxygen <=> 4-Methylthio-2-oxobutanoic acid + Formate (R07364, EC 1.13.11.54). Catalysed by 1,2-dihydroxy-3-keto-5-methylthiopentene dioxygenase: SR894_17830.
11. 4-Methylthio-2-oxobutanoic acid => L-Methionine. Reaction R07396 or R12507. No gene is listed for this step.

[Methionine biosynthesis, aspartate => homoserine => methionine (module M00017, partly present)]
1. L-Aspartate => 4-Phospho-L-aspartate. ATP + L-Aspartate <=> ADP + 4-Phospho-L-aspartate (R00480, EC 2.7.2.4). Catalysed by aspartate kinase: SR894_03095.
2. 4-Phospho-L-aspartate => L-Aspartate 4-semialdehyde. L-Aspartate 4-semialdehyde + Orthophosphate + NADP+ <=> 4-Phospho-L-aspartate + NADPH + H+ (R02291, EC 1.2.1.11). Catalysed by aspartate-semialdehyde dehydrogenase: asd (SR894_09085).
3. L-Aspartate 4-semialdehyde <=> L-Homoserine. L-Homoserine + NAD+ <=> L-Aspartate 4-semialdehyde + NADH + H+ (R01773, EC 1.1.1.3). Catalysed by homoserine dehydrogenase: SR894_01845. Alternatively: L-Homoserine + NADP+ <=> L-Aspartate 4-semialdehyde + NADPH + H+ (R01775, EC 1.1.1.3). Catalysed by homoserine dehydrogenase: SR894_01845.
4. L-Homoserine <=> O-Succinyl-L-homoserine. Succinyl-CoA + L-Homoserine <=> CoA + O-Succinyl-L-homoserine (R01777, EC 2.3.1.46). Catalysed by homoserine O-acetyltransferase/O-succinyltransferase: SR894_01580, SR894_02915.
5. O-Succinyl-L-homoserine => L-Cystathionine. Reaction R03260. No gene is listed for this step.
6. From the product of step 3: L-Homoserine => O-Phospho-L-homoserine. Reaction R01771. No gene is listed for this step.
7. O-Phospho-L-homoserine => L-Cystathionine. Reaction R13363. No gene is listed for this step.
8. L-Cystathionine => L-Homocysteine. L-Cystathionine + H2O <=> L-Homocysteine + Ammonia + Pyruvate (R01286, EC 4.4.1.13). Catalysed by cysteine-S-conjugate beta-lyase: SR894_01695.
9. L-Homocysteine => L-Methionine. 5-Methyltetrahydrofolate + L-Homocysteine <=> Tetrahydrofolate + L-Methionine (R00946, EC 2.1.1.13). Catalysed by 5-methyltetrahydrofolate--homocysteine methyltransferase: metH (SR894_10265). Alternatively: 5-Methyltetrahydropteroyltri-L-glutamate + L-Homocysteine <=> Tetrahydropteroyltri-L-glutamate + L-Methionine (R04405, EC 2.1.1.14). Catalysed by 5-methyltetrahydropteroyltriglutamate--homocysteine methyltransferase: metE (SR894_16220).

[Cysteine biosynthesis, methionine => cysteine (module M00609, partly present)]
1. L-Methionine => S-Adenosyl-L-methionine. Reaction R00177 (metK), as in step 1 of module M00034.
2. S-Adenosyl-L-methionine => S-Adenosyl-L-homocysteine. Reaction R10404. No gene is listed for this step.
3. S-Adenosyl-L-homocysteine => S-Ribosyl-L-homocysteine. S-Adenosyl-L-homocysteine + H2O <=> S-Ribosyl-L-homocysteine + Adenine (R00194, EC 3.2.2.9). Catalysed by adenosylhomocysteine nucleosidase: mtnN.
4. S-Ribosyl-L-homocysteine => L-Homocysteine. S-Ribosyl-L-homocysteine <=> (S)-4,5-Dihydroxypentane-2,3-dione + L-Homocysteine (R01291, EC 4.4.1.21). Catalysed by S-ribosylhomocysteine lyase: SR894_15305.
5. L-Homocysteine => L-Cystathionine. Reaction R10305. No gene is listed for this step.
6. L-Cystathionine <=> L-Cysteine. Reaction R01001. No gene is listed for this step.

[Further reactions]
- S-Adenosyl-L-methionine => S-Adenosyl-L-homocysteine. S-Adenosyl-L-methionine + DNA cytosine <=> S-Adenosyl-L-homocysteine + 5-Methylcytosine in DNA (R04858, EC 2.1.1.37). Catalysed by DNA (cytosine-5)-methyltransferase 1: SR894_01400, SR894_08540.
- L-Serine <=> O-Acetyl-L-serine. L-Serine + Acetyl-CoA <=> O-Acetyl-L-serine + CoA (R00586, EC 2.3.1.30). Catalysed by serine O-acetyltransferase: cysE (SR894_02710), epsC (SR894_22085).
- Methanethiol => L-Methionine. O-Acetyl-L-homoserine + Methanethiol <=> L-Methionine + Acetate (R00651, EC 2.5.1.49). Catalysed by O-acetylhomoserine (thiol)-lyase: SR894_19075.
- 1,2-Dihydroxy-5-(methylthio)pent-1-en-3-one => 3-(Methylthio)propanoate. 1,2-Dihydroxy-5-(methylthio)pent-1-en-3-one + Oxygen <=> 3-(Methylthio)propanoate + Formate + CO (R07363, EC 1.13.11.53). Catalysed by 1,2-dihydroxy-3-keto-5-methylthiopentene dioxygenase: SR894_17830.
- L-Homocysteine => L-Methionine. S-Methyl-L-methionine + L-Homocysteine <=> 2 L-Methionine (R11063, EC 2.1.1.10). Catalysed by homocysteine S-methyltransferase: mmuM (SR894_13585).
- L-Homoserine => O-Acetyl-L-homoserine. Acetyl-CoA + L-Homoserine <=> CoA + O-Acetyl-L-homoserine (R01776, EC 2.3.1.31). Catalysed by homoserine O-acetyltransferase/O-succinyltransferase: SR894_01580, SR894_02915.
- O-Acetyl-L-homoserine => L-Homocysteine. O-Acetyl-L-homoserine + Hydrogen sulfide <=> L-Homocysteine + Acetate (R01287, EC 2.5.1.49). Catalysed by O-acetylhomoserine (thiol)-lyase: SR894_19075.
- O-Acetyl-L-homoserine => L-Homocysteine. O-Acetyl-L-homoserine + Thiosulfate + Thioredoxin + H+ <=> L-Homocysteine + Sulfite + Thioredoxin disulfide + Acetate (R02026). Catalysed by O-acetylhomoserine (thiol)-lyase: SR894_19075.
- 2-Oxobutanoate <=> (S)-2-Aminobutanoate. (S)-2-Aminobutanoate + 2-Oxoglutarate <=> 2-Oxobutanoate + L-Glutamate (R10991, EC 2.6.1.42). Catalysed by branched-chain amino acid aminotransferase: SR894_02295, SR894_02800.
- (S)-2-Aminobutanoate => gamma-L-Glutamyl-L-2-aminobutyrate. ATP + L-Glutamate + (S)-2-Aminobutanoate <=> ADP + Orthophosphate + gamma-L-Glutamyl-L-2-aminobutyrate (R10993, EC 6.3.2.2). Catalysed by glutamate---cysteine ligase: gshA (SR894_06395).
- O-Succinyl-L-homoserine => L-Homocysteine. O-Succinyl-L-homoserine + Hydrogen sulfide <=> L-Homocysteine + Succinate (R01288, EC 2.5.1.-). Catalysed by O-succinylhomoserine sulfhydrylase: SR894_09140.
- L-Cysteine <=> Pyruvate. L-Cysteine + H2O <=> Hydrogen sulfide + Pyruvate + Ammonia (R00782, EC 4.4.1.13). Catalysed by cysteine-S-conjugate beta-lyase: SR894_01695.
- 3-Sulfino-L-alanine => 3-Sulfinylpyruvate. 3-Sulfino-L-alanine + 2-Oxoglutarate <=> 3-Sulfinylpyruvate + L-Glutamate (R02619, EC 2.6.1.1). Catalysed by aspartate aminotransferase: SR894_09170.
- Mercaptopyruvate => Pyruvate. Mercaptopyruvate + Thioredoxin <=> Hydrogen sulfide + Pyruvate + Thioredoxin disulfide (R03105, EC 2.8.1.2). Catalysed by thiosulfate/3-mercaptopyruvate sulfurtransferase: SR894_04785, SR894_07100.
- L-Cysteine <=> Mercaptopyruvate. L-Cysteine + 2-Oxoglutarate <=> Mercaptopyruvate + Glutamate (R00896, EC 2.6.1.1). Catalysed by aspartate aminotransferase: SR894_09170.
- L-Cysteate <=> 3-Sulfopyruvate. L-Cysteate + 2-Oxoglutarate <=> 3-Sulfopyruvate + L-Glutamate (R02433, EC 2.6.1.1). Catalysed by aspartate aminotransferase: SR894_09170.
- L-Cysteine <=> D-Cysteine (R00903, EC 5.1.1.10). Catalysed by amino-acid racemase: SR894_05110.
- L-Cystine => Thiocysteine. L-Cystine + H2O <=> Pyruvate + Ammonia + Thiocysteine (R02408, EC 4.4.1.13). Catalysed by cysteine-S-conjugate beta-lyase: SR894_01695.
- L-Serine => Dehydroalanine. L-Serine <=> Dehydroalanine + H2O (R00590, EC 4.3.1.17). Catalysed by L-serine dehydratase: SR894_15005, SR894_19115.
- O-Phospho-L-serine <=> 3-Phosphonooxypyruvate. O-Phospho-L-serine + 2-Oxoglutarate <=> 3-Phosphonooxypyruvate + L-Glutamate (R04173, EC 2.6.1.52). Catalysed by phosphoserine aminotransferase: serC (SR894_11050).
- 3-Phosphonooxypyruvate <=> 3-Phospho-D-glycerate. 3-Phospho-D-glycerate + NAD+ <=> 3-Phosphonooxypyruvate + NADH + H+ (R01513, EC 1.1.1.95). Catalysed by D-3-phosphoglycerate dehydrogenase / 2-oxoglutarate reductase: SR894_14005, serA (SR894_20735), SR894_21860.
- 1-Aminocyclopropane-1-carboxylate => 2-Oxobutanoate. 1-Aminocyclopropane-1-carboxylate + H2O <=> 2-Oxobutanoate + Ammonia (R00997, EC 3.5.99.7). Catalysed by 1-aminocyclopropane-1-carboxylate deaminase: SR894_18805.
- O-Acetyl-L-serine => S-Sulfo-L-cysteine. O-Acetyl-L-serine + Thiosulfate <=> S-Sulfo-L-cysteine + Acetate (R03132, EC 2.5.1.144). Catalysed by S-sulfo-L-cysteine synthase (O-acetyl-L-serine-dependent): cysM (SR894_07900).
- L-Methionine S-oxide => L-Methionine. L-Methionine + Thioredoxin disulfide + H2O <=> L-Methionine S-oxide + Thioredoxin (R02025, EC 1.8.4.14). Catalysed by L-methionine (R)-S-oxide reductase: SR894_09250.
- (2R)-3-Sulfolactate <=> 3-Sulfopyruvate. (2R)-3-Sulfolactate + NAD+ <=> 3-Sulfopyruvate + NADH + H+ (R07136, EC 1.1.1.37). Catalysed by malate dehydrogenase: SR894_06490.
